Riboflavin biosynthesis in Streptomyces cellostaticus

Class: Cofactor biosynthesis. Proteins placed by automatic annotation (unreviewed entries).

Sub-pathway: 2-hydroxy-3-oxobutyl phosphate from D-ribulose 5-phosphate
Step 1 of 1: 3,4-dihydroxy-2-butanone-4-phosphate synthase (EC 4.1.99.12); GTP cyclohydrolase II (EC 3.5.4.25). Genes: ribBA (AQI88_13090, A0A117PWT8)
  D-ribulose 5-phosphate = (2S)-2-hydroxy-3-oxobutyl phosphate + formate + H(+) [RHEA:18457]
  GTP + 4 H2O = 2,5-diamino-6-hydroxy-4-(5-phosphoribosylamino)-pyrimidine + formate + 2 phosphate + 3 H(+) [RHEA:23704]

Sub-pathway: 5-amino-6-(D-ribitylamino)uracil from GTP
Step 1 of 4: GTP cyclohydrolase II (EC 3.5.4.25). Genes: ribA (AQI88_40675, A0A101N6Q5), ribA (AQI88_02360, A0A117PYC9)
  GTP + 4 H2O = 2,5-diamino-6-hydroxy-4-(5-phosphoribosylamino)-pyrimidine + formate + 2 phosphate + 3 H(+) [RHEA:23704]
Step 2 of 4: diaminohydroxyphosphoribosylaminopyrimidine deaminase (EC 3.5.4.26); 5-amino-6-(5-phosphoribosylamino)uracil reductase (EC 1.1.1.193). Genes: AQI88_40685 (A0A101N6P9)
  2,5-diamino-6-hydroxy-4-(5-phosphoribosylamino)-pyrimidine + H2O + H(+) = 5-amino-6-(5-phospho-D-ribosylamino)uracil + NH4(+) [RHEA:21868]
  5-amino-6-(5-phospho-D-ribitylamino)uracil + NADP(+) = 5-amino-6-(5-phospho-D-ribosylamino)uracil + NADPH + H(+) [RHEA:17845]

Sub-pathway: riboflavin from 2-hydroxy-3-oxobutyl phosphate and 5-amino-6-(D-ribitylamino)uracil
Step 1 of 2: 6,7-dimethyl-8-ribityllumazine synthase (EC 2.5.1.78). Genes: ribH (AQI88_13095, A0A117PWU7)
  (2S)-2-hydroxy-3-oxobutyl phosphate + 5-amino-6-(D-ribitylamino)uracil = 6,7-dimethyl-8-(1-D-ribityl)lumazine + phosphate + 2 H2O + H(+) [RHEA:26152]
